Dioxin degradation in unclassified Clostridiales 6 (metagenomic species pangenome msp_1399)
Subsystem of Gut microbiome atlas model msp_1399, a genome-scale metabolic model of unclassified Clostridiales 6 (metagenomic species pangenome msp_1399). It holds 4 reactions.
The model file names no subsystems; reactions are grouped by the subsystem or pathway that their identifiers have in BiGG, VMH, KEGG or MetaCyc, so a group may be only a fragment of its pathway.

reaction | equation | compartment | EC | gene rule | PMID
biphenyl,NADH:oxygen oxidoreductase (2,3-hydroxylating) | NADH + O2 + H+ + 4-Chlorobiphenyl → NAD + cis-2,3-Dihydro-2,3-dihydroxy-4'-chlorobiphenyl | cytosol | 1.14.12.18 | - | -
rxn03574 | NADPH + O2 + H+ + 4-Chlorobiphenyl → NADP + cis-2,3-Dihydro-2,3-dihydroxy-4'-chlorobiphenyl | cytosol | 1.14.12.18 | - | -
biphenyl,NADH2:oxygen oxidoreductase (2,3-hydroxylating) | NADH + O2 + H+ + Biphenyl → NAD + cis-2,3-Dihydro-2,3-dihydroxybiphenyl | cytosol | 1.14.12.18 | - | -
biphenyl,NADH:oxygen oxidoreductase (2,3-hydroxylating) | NADPH + O2 + H+ + Biphenyl → NADP + cis-2,3-Dihydro-2,3-dihydroxybiphenyl | cytosol | 1.14.12.18 | - | -